Gamma-glutamyl cycle

Organism: Solanum tuberosum
Source: Plant Reactome R-STU-1119342

Inferred computationally, by protein orthology, from the curated rice pathway; names of forms and residue numbers follow that pathway's proteins.

Parent pathway: Cofactor biosyntheses

Steps (the source gives no order):

Reaction 1: 5-oxoprolinase (ATP-hydrolysing)
Inputs: OPRO + H2O + ATP
Outputs: L-Glu + Pi + ADP
Takes place in: cytosol
Catalyst: LOC102582244, 5-oxoprolinase (ATP-hydrolyzing) activity (EC 3.5.2.9)
Where:
  OPRO = 5-oxo-L-prolinate
  L-Glu = L-glutamate(1-)

Reaction 2: glutathione synthetase
Inputs: gGluCys + ATP + Gly
Outputs: GSH + Pi + ADP
Takes place in: cytosol
Catalyst: LOC102589405, glutathione synthase activity (EC 6.3.2.3)
Where:
  gGluCys = L-gamma-glutamyl-L-cysteinate(1-)
  Gly = glycine zwitterion
  GSH = glutathionate(1-)

Members (2): LOC102582244, LOC102589405